One subsystem of phaeogem Fistulifera solaris, a genome-scale metabolic model of Fistulifera solaris: 5 reactions and 26 genes.

1. fatty-acid--CoA ligase (decanoate), peroxisomal
   decanoate + ATP + CoA → decanoyl-CoA + AMP + diphosphate  (cytosol)
   Genes: (FisN_2Lh426 and FisN_2Hh426) or (FisN_26Lh078 and FisN_26Hh078) or (FisN_5Hh080 and FisN_5Lh080) or (FisN_9Hh201 and FisN_9Lh201) or (FisN_6Lh119 and FisN_6Hh119) or (FisN_33Lh039 and FisN_33Hh039) or (FisN_14Lh316 and FisN_14Hh316) or (FisN_9Hh213 and FisN_9Lh213)

2. decanoyl-CoA dehydrogenase
   H+ + decanoyl-CoA + an oxidized electron-transfer flavoprotein → (2E)-dec-2-enoyl-CoA + a reduced electron-transfer flavoprotein  (cytosol)
   Genes: FisN_6Hh387 and FisN_6Lh387

3. (S)-Hydroxydecanoyl-CoA hydro-lyase
   (2E)-dec-2-enoyl-CoA + H2O → (S)-3-hydroxydecanoyl-CoA  (cytosol)
   Genes: (FisN_5Hh112 and FisN_5Lh112) or (FisN_21Hh275 and FisN_21Lh275) or (FisN_1Lh045 and FisN_1Hh045)

4. (S)-Hydroxydecanoyl-CoA:NAD+ oxidoreductase
   (S)-3-hydroxydecanoyl-CoA + NAD+ → 3-oxodecanoyl-CoA + NADH + H+  (cytosol)
   Genes: (FisN_5Hh112 and FisN_5Lh112) or (FisN_21Hh275 and FisN_21Lh275)

5. Octanoyl-CoA:acetyl-CoA C-acyltransferase
   3-oxodecanoyl-CoA + CoA → octanoyl-CoA + acetyl-CoA  (cytosol)
   Genes: FisN_20Hh178 and FisN_20Lh178

Subsystem: fatty acid salvage